Unassigned in Escherichia coli ERR2221250
Subsystem of AGORA2 Escherichia coli ERR2221250, a genome-scale metabolic model of Escherichia coli ERR2221250, version 2.01. It holds 5 reactions and 5 genes.

1. Propanoate:CoA ligase (AMP-forming) irreversible (r0318i)
   ATP + H+ + Propionate -> Propinol adenylate + Diphosphate  (cytosol)
   Genes: ERR2221250.contigs.RAST.CDS.3083

2. Propinol Adenylate:Coa Ligase (AMP-Forming) Ec:6.2.1.17 Ec:6.2.1.1 (r0220)
   Propinol adenylate + CoA <-> AMP + H+ + Propanoyl-CoA  (cytosol)
   Genes: ERR2221250.contigs.RAST.CDS.3083
   MetaNetX MNXR5630

3. ATP:(R)-Glycerate 3-Phosphotransferase Ec:2.7.1.31 (r0339)
   ATP + D-glycerate -> 3-Phospho-D-glycerate + ADP + H+  (cytosol)
   Genes: ERR2221250.contigs.RAST.CDS.869 or ERR2221250.contigs.RAST.CDS.870
   MetaNetX MNXR2756

4. Isocitrate:NADP+ Oxidoreductase (Decarboxylating) Ec:1.1.1.42 (r0422)
   Isocitrate + NADP+ <-> oxalatosuccinate(3-) + H+ + NADPH  (cytosol)
   Genes: ERR2221250.contigs.RAST.CDS.1029 or ERR2221250.contigs.RAST.CDS.1622
   KEGG R01899; MetaNetX MNXR105340

5. Oxalosuccinate:NADP+ Oxidoreductase (Decarboxylating) Ec:1.1.1.42 (r0082)
   oxalatosuccinate(3-) + H+ -> 2-Oxoglutarate + CO2  (cytosol)
   Genes: ERR2221250.contigs.RAST.CDS.1622 or ERR2221250.contigs.RAST.CDS.1029
   KEGG R00268; MetaNetX MNXR105305